Path2Models BMID000000141600: Pyrimidine metabolism
Organism: Pyrobaculum aerophilum (strain ATCC 51768 / IM2 / DSM 7523 / JCM 9630 / NBRC 100827)
44 reactions and 42 genes.
The model assigns no subsystems; reactions are grouped by the KEGG pathway of their KEGG reaction, so a group may be only a fragment of its pathway. Arrows are two-way because the pipeline did not curate directions.

1. ATP:UMP phosphotransferase (MNXR56029_i), EC 2.7.4.14, 2.7.4.22, 2.7.4.25, 2.7.4.4
   UDP + ADP <-> ATP + UMP(2-)  (intracellular)
   Genes: pyrH [PAE3159] or cmk [PAE3225]
   KEGG R00158

2. UMP:diphosphate phospho-alpha-D-ribosyltransferase (MNXR56037_i), EC 2.4.2.9
   uracil + 5-phosphoribosyl diphosphate <-> diphosphate(3-) + UMP(2-)  (intracellular)
   Genes: upp [PAE1598]
   KEGG R00966

3. Orotidine-5'-phosphate:diphosphate phospho-alpha-D-ribosyl-transferase (MNXR55810_i), EC 2.4.2.10
   orotate + 5-phosphoribosyl diphosphate <-> diphosphate(3-) + orotidine 5'-phosphate(3-)  (intracellular)
   Genes: pyrE [PAE3264]
   KEGG R01870

4. orotidine-5'-phosphate carboxy-lyase (UMP-forming) (MNXR3967_i), EC 4.1.1.23
   H(+) + orotidine 5'-phosphate(3-) <-> CO(2) + UMP(2-)  (intracellular)
   Genes: PAE_RS02420 [PAE0768]
   KEGG R00965

5. Uridine 5'-monophosphate phosphohydrolase (MNXR3875_i), EC 3.1.3.1, 3.1.3.2, 3.1.3.25, 3.1.3.31, 3.1.3.5, 3.1.4.16
   H2O + UMP(2-) <-> uridine + phosphate  (intracellular)
   Genes: surE [PAE2908] or surE [PAE3523]
   KEGG R00963

6. Uridine:phosphate alpha-D-ribosyltransferase (MNXR4548_i), EC 2.4.2.2, 2.4.2.3
   uridine + phosphate <-> uracil + alpha-D-ribose 1-phosphate(2-)  (intracellular)
   Genes: udp [PAE3111]
   KEGG R01876

7. Cytidine aminohydrolase (MNXR1374_i), EC 3.5.4.5
   H(+) + H2O + cytidine <-> NH4(+) + uridine  (intracellular)
   Genes: PAE_RS02515 [PAE0794]
   KEGG R01878

8. CTP aminohydrolase (MNXR1476_i), EC 3.5.4.13
   H(+) + H2O + CTP(3-) <-> UTP (3-) + NH4(+)  (intracellular)
   Genes: dcd [PAE2008]
   KEGG R00568

9. UTP:ammonia ligase (ADP-forming) (MNXR1317_i), EC 6.3.4.2
   2 H(+) + CTP(3-) + ADP + phosphate <-> UTP (3-) + NH4(+) + ATP  (intracellular)
   Genes: PAE_RS12030 [PAE3518]
   KEGG R00571

10. dCTP aminohydrolase (MNXR1475_i), EC 3.5.4.13, 3.5.4.14
   H(+) + H2O + dCTP(3-) <-> NH4(+) + dUTP(3-)  (intracellular)
   Genes: dcd [PAE2008]
   KEGG R02325

11. ATP:dUDP phosphotransferase (MNXR55763_i), EC 2.7.4.6
   H(+) + ATP + dUDP <-> dUTP(3-) + ADP  (intracellular)
   Genes: PAE_RS05100 [PAE1561]
   KEGG R02331

12. dUTP nucleotidohydrolase (MNXR1816_i), EC 3.6.1.19, 3.6.1.23
   H2O + dUTP(3-) <-> H(+) + diphosphate(3-) + dUMP  (intracellular)
   Genes: PAE_RS07875 [PAE2365]
   KEGG R02100

13. 5,10-methylenetetrahydrofolate,NADPH:dUMP C-methyltransferase (MNXR16754_i), EC 2.1.1.148
   H(+) + (6R)-5,10-methylenetetrahydrofolate + dUMP + NADPH <-> dTMP + NADP(+) + (6S)-5,6,7,8-tetrahydrofolate  (intracellular)
   Genes: thyX [PAE1837]
   KEGG R06613

14. 5,10-Methylenetetrahydrofolate:dUMP C-methyltransferase (MNXR5095_i), EC 2.1.1.45
   (6R)-5,10-methylenetetrahydrofolate + dUMP <-> dTMP + dihydrofolate(2-)  (intracellular)
   Genes: PAE_RS05720 [PAE1752]
   KEGG R02101

15. ATP:dTMP phosphotransferase (MNXR55303_i), EC 2.7.4.12, 2.7.4.9
   dTDP + ADP <-> dTMP + ATP  (intracellular)
   Genes: tmk [PAE0964]
   KEGG R02094

16. Thymidylate 5'-phosphohydrolase (MNXR3878_i), EC 3.1.3.35, 3.1.3.5
   H2O + dTMP <-> thymidine + phosphate  (intracellular)
   Genes: surE [PAE2908] or surE [PAE3523]
   KEGG R01569

17. ATP:thymidine 5'-phosphotransferase (MNXR5091_i), EC 2.7.1.21
   H(+) + dTMP + ADP <-> ATP + thymidine  (intracellular)
   Genes: PAE_RS08195 [PAE2453]
   KEGG R01567

18. NADPH:oxidized-thioredoxin oxidoreductase (MNXR5117_i), EC 1.6.4.5, 1.8.1.9
   H(+) + thioredoxin disulfide + NADPH <-> thioredoxin + NADP(+)  (intracellular)
   Genes: PAE_RS05645 [PAE1725] or PAE_RS09190 [PAE2744]
   KEGG R02016

19. 2'-Deoxyuridine 5'-diphosphate:oxidized-thioredoxin 2'-oxidoreductase (MNXR55892_i), EC 1.17.4.1
   thioredoxin + UDP <-> thioredoxin disulfide + H2O + dUDP  (intracellular)
   Genes: PAE_RS10735 [PAE3155]
   KEGG R02018

20. ATP:dUMP phosphotransferase (MNXR56041_i), EC 2.7.4.14, 2.7.4.22, 2.7.4.25, 2.7.4.4, 2.7.4.9, 2.7.4.-
   dUDP + ADP <-> dUMP + ATP  (intracellular)
   Genes: tmk [PAE0964]
   KEGG R02098

21. ATP:deoxyuridine 5'-phosphotransferase (MNXR1812_i), EC 2.7.1.21, 2.7.1.76
   H(+) + dUMP + ADP <-> ATP + 2'-deoxyuridine  (intracellular)
   Genes: PAE_RS08195 [PAE2453]
   KEGG R02099

22. Deoxycytidine aminohydrolase (MNXR1478_i), EC 3.5.4.14, 3.5.4.5
   H(+) + H2O + 2'-deoxycytidine <-> NH4(+) + 2'-deoxyuridine  (intracellular)
   Genes: PAE_RS02515 [PAE0794]
   KEGG R02485

23. 2'-Deoxycytidine diphosphate:oxidized-thioredoxin 2'-oxidoreductase (MNXR55890_i), EC 1.17.4.1
   thioredoxin + CDP <-> thioredoxin disulfide + H2O + dCDP  (intracellular)
   Genes: PAE_RS10735 [PAE3155]
   KEGG R02024

24. ATP:dCDP phosphotransferase (MNXR55764_i), EC 2.7.4.6
   H(+) + ATP + dCDP <-> dCTP(3-) + ADP  (intracellular)
   Genes: PAE_RS05100 [PAE1561]
   KEGG R02326

25. Deoxycytidine triphosphate:DNA deoxynucleotidyltransferase (DNA-directed) (MNXR14584_i), EC 2.7.7.7
   diphosphate(3-) + DNA <-> dCTP(3-) + DNA  (intracellular)
   Genes: PAE_RS06935 [PAE2109] or PAE_RS07195 [PAE2180] or PAE_RS07420 [PAE2238]
   KEGG R00377

26. deoxythymidine triphosphate:DNA deoxynucleotidyltransferase (DNA-directed) (MNXR14585_i), EC 2.7.7.7
   diphosphate(3-) + DNA <-> dTTP(3-) + DNA  (intracellular)
   Genes: PAE_RS06935 [PAE2109] or PAE_RS07195 [PAE2180] or PAE_RS07420 [PAE2238]
   KEGG R00378

27. ATP:dTDP phosphotransferase (MNXR55761_i), EC 2.7.4.6
   H(+) + dTDP + ATP <-> dTTP(3-) + ADP  (intracellular)
   Genes: PAE_RS05100 [PAE1561]
   KEGG R02093

28. ATP:dCMP phosphotransferase (MNXR55188_i), EC 2.7.4.14, 2.7.4.25, 2.7.4.-
   dCDP + ADP <-> dCMP(2-) + ATP  (intracellular)
   Genes: cmk [PAE3225]
   KEGG R01665

29. 2'-Deoxycytidine 5'-monophosphate phosphohydrolase (MNXR3876_i), EC 3.1.3.-, 3.1.3.5
   H2O + dCMP(2-) <-> 2'-deoxycytidine + phosphate  (intracellular)
   Genes: surE [PAE2908] or surE [PAE3523]
   KEGG R01664

30. dCDP nucleotidohydrolase (MNXR55753_i), EC 3.6.1.12, 3.6.1.15, 3.6.1.19, 3.6.1.6, 3.6.1.9
   H2O + dCDP <-> H(+) + dCMP(2-) + phosphate  (intracellular)
   Genes: cmk [PAE3225]
   KEGG R01667

31. UTP:RNA uridylyltransferase (MNXR59158_i), EC 2.7.7.48, 2.7.7.52, 2.7.7.6
   diphosphate(3-) + A 3'-phosphopolynucleotide <-> UTP (3-) + A 3'-phosphopolynucleotide  (intracellular)
   Genes: PAE_RS02015 [PAE0664] or PAE_RS02020 [PAE0665] or rpoA1 [PAE0666] or rpoA2 [PAE0667] or PAE_RS02050 [PAE0671] or PAE_RS02070 [PAE0675a] or PAE_RS06460 [PAE1978] or PAE_RS07500 [PAE2258] or PAE_RS11175 [PAE3271] or PAE_RS11395 [PAE3335] or PAE_RS12170 [PAE3562] or spt4 [PAE3563] or PAE_RS10285 [PAE3040] or PAE_RS11895 [PAE3480]
   KEGG R00443

32. CTP:RNA cytidylyltransferase (DNA-directed) (MNXR59157_i), EC 2.7.7.48, 2.7.7.6
   A 3'-phosphopolynucleotide + CTP(3-) <-> diphosphate(3-) + A 3'-phosphopolynucleotide  (intracellular)
   Genes: PAE_RS02015 [PAE0664] or PAE_RS02020 [PAE0665] or rpoA1 [PAE0666] or rpoA2 [PAE0667] or PAE_RS02050 [PAE0671] or PAE_RS02070 [PAE0675a] or PAE_RS06460 [PAE1978] or PAE_RS07500 [PAE2258] or PAE_RS11175 [PAE3271] or PAE_RS11395 [PAE3335] or PAE_RS12170 [PAE3562] or spt4 [PAE3563] or PAE_RS10285 [PAE3040] or PAE_RS11895 [PAE3480]
   KEGG R00442

33. Uridine triphosphate pyrophosphohydrolase (MNXR3903_i), EC 3.1.3.31, 3.1.4.1, 3.6.1.19, 3.6.1.23, 3.6.1.8, 3.6.1.9
   H(+) + diphosphate(3-) + UMP(2-) <-> UTP (3-) + H2O  (intracellular)
   Genes: PAE_RS07875 [PAE2365]
   KEGG R00662

34. ATP:UDP phosphotransferase (MNXR55759_i), EC 2.7.4.6
   H(+) + UDP + ATP <-> UTP (3-) + ADP  (intracellular)
   Genes: PAE_RS05100 [PAE1561]
   KEGG R00156

35. UTP:L-glutamine amido-ligase (ADP-forming) (MNXR32700_i), EC 6.3.4.2
   2 H(+) + CTP(3-) + ADP + L-glutamate + phosphate <-> UTP (3-) + H2O + ATP + L-glutamine zwitterion  (intracellular)
   Genes: PAE_RS12030 [PAE3518]
   KEGG R00573

36. hydrogen-carbonate:L-glutamine amido-ligase (ADP-forming, carbamate-phosphorylating) (MNXR33037_i), EC 6.3.5.5
   H2O + 2 ATP + L-glutamine zwitterion + bicarbonate <-> 2 H(+) + carbamoyl phosphate(2-) + 2 ADP + L-glutamate + phosphate  (intracellular)
   Genes: carA [PAE0946] or carB [PAE0947]
   KEGG R00575

37. carbamoyl-phosphate:L-aspartate carbamoyltransferase (MNXR856_i), EC 2.1.3.2
   H(+) + N-carbamoyl-L-aspartate(2-) + phosphate <-> carbamoyl phosphate(2-) + L-aspartate(1-)  (intracellular)
   Genes: pyrB [PAE0770] or pyrI [PAE3265]
   KEGG R01397

38. (S)-dihydroorotate:fumarate oxidoreductase (MNXR9364_i), EC 1.3.98.1
   orotate + succinate(2-) <-> (S)-dihydroorotate + fumarate(2-)  (intracellular)
   Genes: PAE_RS11135 [PAE3263]
   KEGG R01867

39. (S)-dihydroorotate amidohydrolase (MNXR1576_i), EC 3.5.2.3
   H2O + (S)-dihydroorotate <-> H(+) + N-carbamoyl-L-aspartate(2-)  (intracellular)
   Genes: PAE_RS01020 [PAE0322]
   KEGG R01993

40. (S)-dihydroorotate:quinone oxidoreductase (MNXR59294_i), EC 1.3.5.2
   orotate + a quinol <-> a quinone + (S)-dihydroorotate  (intracellular)
   Genes: PAE_RS11135 [PAE3263]
   KEGG R01868

41. (S)-dihydroorotate:NAD+ oxidoreductase (MNXR5700_i), EC 1.3.1.14, 1.3.3.2, 1.3.99.11
   H(+) + NADH(2-) + orotate <-> (S)-dihydroorotate + NAD(+)  (intracellular)
   Genes: PAE_RS11135 [PAE3263]
   KEGG R01869

42. ATP:CDP phosphotransferase (MNXR55760_i), EC 2.7.4.3, 2.7.4.6
   H(+) + CDP + ATP <-> CTP(3-) + ADP  (intracellular)
   Genes: PAE_RS05100 [PAE1561]
   KEGG R00570

43. ATP:CMP phosphotransferase (MNXR55182_i), EC 2.7.4.14, 2.7.4.25, 2.7.4.3
   CDP + ADP <-> ATP + CMP  (intracellular)
   Genes: cmk [PAE3225]
   KEGG R00512

44. Cytidine-5'-monophosphate phosphohydrolase (MNXR3877_i), EC 3.1.3.1, 3.1.3.2, 3.1.3.5
   H2O + CMP <-> cytidine + phosphate  (intracellular)
   Genes: surE [PAE2908] or surE [PAE3523]
   KEGG R00511

Genes: PAE_RS10735, pyrH, cmk, thyX, carA, carB, pyrB, pyrI, PAE_RS01020, PAE_RS11135, pyrE, PAE_RS02015, PAE_RS02020, rpoA1, rpoA2, PAE_RS02050, PAE_RS02070, PAE_RS06460, PAE_RS07500, PAE_RS11175, PAE_RS11395, PAE_RS12170, spt4, PAE_RS10285, PAE_RS11895, PAE_RS05100, dcd, PAE_RS12030, upp, surE, udp, PAE_RS02515, PAE_RS05645, PAE_RS09190, PAE_RS06935, PAE_RS07195, PAE_RS07420, tmk, PAE_RS08195, PAE_RS05720, PAE_RS02420, PAE_RS07875